# Homologous recombination - Leptospira borgpetersenii L550
KEGG pathway lbl03440
Organism: Leptospira borgpetersenii L550 (Prokaryotes > Bacteria > Spirochaetota > Leptospira)
Genes are placed on KEGG's reference pathway by orthology. The organism may not use every step.
Class: Genetic Information Processing > Replication and repair

[Genes]
* recJ (LBL_1061): Single-stranded DNA-specific exonuclease [K07462; EC 3.1.-.-]
* LBL_2444: Single-strand DNA binding protein family [K03111]
* ssb (LBL_1246): Single-stranded DNA-binding protein [K03111]
* recF (LBL_0006): Recombinational DNA repair ATPase [K03629]
* recO (LBL_1254): Recombinational DNA repair protein [K03584]
* recR (LBL_0066): Recombinational DNA repair protein [K06187]
* recA (LBL_1569): RecA recombinase [K03553]
* polA (LBL_0548): DNA-directed DNA polymerase [K02335; EC 2.7.7.7]
* ruvA (LBL_1063): Holliday junction specific DNA binding protein [K03550]
* ruvB (LBL_2317): Holliday junction DNA helicase [K03551; EC 5.6.2.4]
* ruvC (LBL_2536): Crossover junction endoribonuclease [K01159; EC 3.1.21.10]
* LBL_2677: ATP-dependent DNA helicase, recG-related [K03655; EC 5.6.2.4]
* recB (LBL_2395): Exodeoxyribonuclease V, beta chain [K03582; EC 3.1.11.5]
* recC (LBL_2394): Exodeoxyribonuclease V, gamma subunit [K03583; EC 3.1.11.5]
* recD (LBL_2396): Exodeoxyribonuclease V, alpha subunit [K03581; EC 3.1.11.5]
* dnaE (LBL_0288): DNA-directed DNA polymerase, alpha subunit [K02337; EC 2.7.7.7]
* dnaN (LBL_0005): DNA-directed DNA polymerase, beta subunit [K02338; EC 2.7.7.7]
* dnaX-1 (LBL_0003): DNA polymerase III gamma and tau subunits [K02343; EC 2.7.7.7]
* dnaX-2 (LBL_0064): DNA polymerase III, gamma and tau subunits [K02343; EC 2.7.7.7]
* holA (LBL_0015): DNA-directed DNA polymerase, delta subunit [K02340; EC 2.7.7.7]
* priA (LBL_1664): Primosomal protein N' [K04066; EC 5.6.2.4]
